# Arthrobacter sulfonylureivorans S4-C24

Carbohydrate-active enzymes of this genome, by CAZy family (locus or protein name [GenBank protein]).
Taxonomy ID: 2486855
Lineage: cellular organisms; Bacteria; Bacillati; Actinomycetota; Actinomycetes; Micrococcales; Micrococcaceae; Arthrobacter
Glycoside Hydrolases (GH) in 30 proteins; GlycosylTransferases (GT) in 52 proteins; Carbohydrate Esterases (CE) in 2 proteins; Carbohydrate-Binding Modules (CBM) in 9 proteins

GH1
  MNQ99_12935 [UNK44861.1]
  MNQ99_05225 [UNK46757.1]
GH4
  MNQ99_05760 [UNK46859.1]
GH13
  MNQ99_16010 (TreS) [UNK45410.1]
  MNQ99_16830 (TreS) [UNK45560.1]
  MNQ99_05640 (TreY) [UNK46835.1]
  MNQ99_00180 [UNK45850.1]
  MNQ99_16015 [UNK47694.1]
  MNQ99_10105 [UNK44361.1]
GH15
  MNQ99_00310 [UNK45870.1]
  MNQ99_09695 [UNK44285.1]
GH18+CBM5+CBM5
  MNQ99_05795 [UNK46866.1]
GH25
  MNQ99_09095 [UNK47459.1]
  MNQ99_09050 [UNK47452.1]
GH26
  MNQ99_14280 [UNK45097.1]
  MNQ99_08585 [UNK47369.1]
GH33
  MNQ99_15850 [UNK45387.1]
GH38
  MNQ99_13015 [UNK44875.1]
GH65
  MNQ99_09595 [UNK44267.1]
GH76
  MNQ99_16540 [UNK45504.1]
GH77
  MNQ99_18120 (MalQ) [UNK45802.1]
GH176
  MNQ99_03440 (fragment) [UNK46436.1]
GH184
  MNQ99_06435 [UNK46985.1]
  MNQ99_18440 [UNK47854.1]
GHnc+CBM50
  MNQ99_01335 [UNK47494.1]
GT2
  MNQ99_00915 [UNK45984.1]
  MNQ99_10485 [UNK44432.1]
  MNQ99_14885 [UNK45211.1]
  MNQ99_00375 [UNK45882.1]
  MNQ99_09025 [UNK47447.1]
  MNQ99_08435 [UNK47344.1]
  MNQ99_05800 [UNK46867.1]
  MNQ99_09040 [UNK47450.1]
  MNQ99_08995 [UNK47442.1]
  MNQ99_06975 [UNK47080.1]
  MNQ99_18155 [UNK45809.1]
  MNQ99_01105 [UNK46013.1]
  MNQ99_18180 [UNK45814.1]
GT2+GT4
  MNQ99_08445 [UNK47346.1]
GT4
  MNQ99_12915 [UNK44857.1]
  MNQ99_10650 (MshA) [UNK44461.1]
  MNQ99_18150 [UNK45808.1]
  MNQ99_06970 [UNK47079.1]
  MNQ99_13520 [UNK44966.1]
  MNQ99_14400 [UNK45120.1]
  MNQ99_09150 [UNK47469.1]
  MNQ99_18145 [UNK45807.1]
  MNQ99_08400 [UNK47338.1]
  MNQ99_03345 [UNK46420.1]
  MNQ99_08395 [UNK47337.1]
  MNQ99_06960 [UNK47077.1]
  MNQ99_08490 [UNK47585.1]
  MNQ99_10070 [UNK44355.1]
  MNQ99_08455 [UNK47348.1]
  MNQ99_13485 [UNK44959.1]
  MNQ99_10730 (GlgA) [UNK44477.1]
GT9
  MNQ99_03325 [UNK47518.1]
  MNQ99_03335 [UNK46418.1]
  MNQ99_03365 [UNK46423.1]
GT20
  MNQ99_15920 (OtsA) [UNK45399.1]
GT28
  MNQ99_11985 (MurG) [UNK44696.1]
GT35
  MNQ99_16020 (GlgP) [UNK45411.1]
GT39
  MNQ99_13705 [UNK44997.1]
GT51
  MNQ99_16400 [UNK45478.1]
  MNQ99_17085 [UNK45607.1]
  MNQ99_04105 [UNK46555.1]
GT119
  MNQ99_11990 (FtsW) [UNK44697.1]
  MNQ99_00860 [UNK45973.1]
GTnc
  MNQ99_03380 [UNK46426.1]
  MNQ99_03340 [UNK46419.1]
  MNQ99_06985 [UNK47082.1]
  MNQ99_15060 [UNK45243.1]
  MNQ99_06965 [UNK47078.1]
  MNQ99_13760 [UNK47664.1]
  MNQ99_09005 [UNK47593.1]
  MNQ99_08415 [UNK47341.1]
CE9
  MNQ99_07700 [UNK47213.1]
CE14
  MNQ99_13900 (McA) [UNK45031.1]
CBM48+GH13
  MNQ99_16045 (GlgX) [UNK47695.1]
  MNQ99_05645 (TreZ) [UNK46836.1]
  MNQ99_16005 (GlgB) [UNK45409.1]
  MNQ99_05635 (GlgX) [UNK46834.1]
CBM50
  MNQ99_06890 [UNK47064.1]
  MNQ99_15270 [UNK45278.1]
CBM50+CBM50+CBM50+CBM50+CBM50+GH23
  MNQ99_12055 [UNK44708.1]